Organism: Cyanidioschyzon merolae
Source: MapMan bin assignment (Mercator4 X4, Ensembl Plants 39)

Genes assigned to this bin (1):
- CYME_CMH208C (hypothetical protein)

MapMan bin: RNA biosynthesis > RNA polymerase II-dependent transcription > MEDIATOR transcription co-activator complex > middle module > MED31 component
Identifier: 15.3.6.2.6
Parent bin: RNA biosynthesis > RNA polymerase II-dependent transcription > MEDIATOR transcription co-activator complex > middle module
